# Glycosylphosphatidylinositol (GPI)-anchor biosynthesis - Arachis ipaensis
KEGG pathway aip00563
Organism: Arachis ipaensis (Eukaryotes > Plants > Eudicots > Pea family)
The steps and any description are KEGG's general ones. This genome's genes are matched to them by orthology.
Class: Metabolism > Glycan biosynthesis and metabolism

GPI-anchor biosynthesis, core oligosaccharide (module M00065, partly present):
Step 1: 1-Phosphatidyl-D-myo-inositol => (GlcNAc)1 (Ino-P)1. UDP-N-acetyl-D-glucosamine + 1-Phosphatidyl-D-myo-inositol <=> UDP + G00143 (R05916, EC 2.4.1.198). Catalysed by phosphatidylinositol N-acetylglucosaminyltransferase subunit A: 107613317, 107634639, 107606035; phosphatidylinositol N-acetylglucosaminyltransferase subunit H: 107642503; phosphatidylinositol N-acetylglucosaminyltransferase subunit C: SETH1 (107629546); phosphatidylinositol N-acetylglucosaminyltransferase subunit Q: 107645527; phosphatidylinositol N-acetylglucosaminyltransferase subunit P: 107612779; dolichol phosphate-mannose biosynthesis regulatory protein: 107638163.
Step 2: (GlcNAc)1 (Ino-P)1 => (GlcN)1 (Ino-P)1. G00143 + H2O <=> G00144 + Acetate (R05917, EC 3.5.1.89). Catalysed by N-acetylglucosaminylphosphatidylinositol deacetylase: 107631546.
Step 3: (GlcN)1 (Ino-P)1 => (GlcN)1 (Ino(acyl)-P)1. G00144 + Palmitoyl-CoA <=> G00145 + CoA (R05918, EC 2.3.-.-). Catalysed by glucosaminylphosphatidylinositol acyltransferase: 107618686.
Step 4: (GlcN)1 (Ino(acyl)-P)1 => (GlcN)1 (Ino(acyl)-P)1 (Man)1. Dolichyl phosphate D-mannose + G00145 <=> Dolichyl phosphate + G00146 (R05919, EC 2.4.1.-). Catalysed by GPI mannosyltransferase 1 subunit M: 107622510, 107625159; GPI mannosyltransferase 1 subunit X: 107605477, 107622631.
Step 5: (GlcN)1 (Ino(acyl)-P)1 (Man)1 <=> (GlcN)1 (Ino(acyl)-P)1 (Man)2. G00146 + Dolichyl phosphate D-mannose <=> G13128 + Dolichyl phosphate (R12350, EC 2.4.1.-). Catalysed by GPI mannosyltransferase 2: 107639278.
Step 6: (GlcN)1 (Ino(acyl)-P)1 (Man)2 <=> (GlcN)1 (Ino(acyl)-P)1 (Man)2 (EtN)1 (P)1. G13128 + Phosphatidylethanolamine <=> G00148 + 1,2-Diacyl-sn-glycerol (R12351, EC 2.7.-.-). Catalysed by GPI ethanolamine phosphate transferase 1: 107605273.
Step 7: (GlcN)1 (Ino(acyl)-P)1 (Man)2 (EtN)1 (P)1 => (GlcN)1 (Ino(acyl)-P)1 (Man)3 (EtN)1 (P)1. Dolichyl phosphate D-mannose + G00148 <=> Dolichyl phosphate + G00149 (R05922, EC 2.4.1.-). Catalysed by GPI mannosyltransferase 3: 107608528, 107609064.
Step 8: (GlcN)1 (Ino(acyl)-P)1 (Man)3 (EtN)1 (P)1 => (GlcN)1 (Ino(acyl)-P)1 (Man)3 (EtN)2 (P)2. Phosphatidylethanolamine + G00149 <=> 1,2-Diacyl-sn-glycerol + G13044 (R08107, EC 2.7.-.-). Catalysed by GPI ethanolamine phosphate transferase 2/3 subunit F: 107640956, 107617481; GPI ethanolamine phosphate transferase 3 subunit O: 107635662.
Step 9: (GlcN)1 (Ino(acyl)-P)1 (Man)3 (EtN)2 (P)2 => (GlcN)1 (Ino(acyl)-P)1 (Man)3 (EtN)3 (P)3. Phosphatidylethanolamine + G13044 <=> 1,2-Diacyl-sn-glycerol + G13152 (R12702, EC 2.7.-.-). Catalysed by GPI ethanolamine phosphate transferase 2/3 subunit F: 107640956, 107617481; ethanolamine phosphate transferase 2 subunit G: 107642270.

GPI-anchor remodeling (module M00983, partly present):
Step 1: C22970 => C22971. C22970 + H2O <=> C22971 + Hexadecanoic acid (R13398, EC 3.-.-.-). Catalysed by GPI inositol-deacylase: 107605053.
Step 2: C22971 => C22963. C22971 + H2O <=> C22963 + Ethanolamine phosphate (R13399, EC 3.1.-.-). Catalysed by ethanolamine phosphate phosphodiesterase: 107624735, 107617602.
Step 3: C22963 => C22964. C22963 + H2O <=> C22964 + Unsaturated fatty acid (R13394, EC 3.1.1.-). Catalysed by post-GPI attachment to proteins factor 3: 107611186, 107628880, 107644768.
Step 4: C22964 => C22965. Reaction R13396. No gene is listed for this step.

Further reactions:
- (GlcN)1 (Ino(acyl)-P)1 (Man)4 (EtN)1 (P)1 + Phosphatidylethanolamine => (GlcN)1 (Ino(acyl)-P)1 (Man)4 (EtN)2 (P)2. Phosphatidylethanolamine + G00140 <=> 1,2-Diacyl-sn-glycerol + G00141 (R05923, EC 2.7.-.-). Catalysed by GPI ethanolamine phosphate transferase 2/3 subunit F: 107640956, 107617481; GPI ethanolamine phosphate transferase 3 subunit O: 107635662.
- (GlcN)1 (Ino(acyl)-P)1 (Man)4 (EtN)2 (P)2 + Phosphatidylethanolamine => (GlcN)1 (Ino(acyl)-P)1 (Man)4 (EtN)3 (P)3. Phosphatidylethanolamine + G00141 <=> 1,2-Diacyl-sn-glycerol + G00151 (R05924, EC 2.7.-.-). Catalysed by GPI ethanolamine phosphate transferase 2/3 subunit F: 107640956, 107617481; ethanolamine phosphate transferase 2 subunit G: 107642270.
- C22972 => Hexadecanoic acid + C22966. C22972 + H2O <=> C22966 + Hexadecanoic acid (R12687, EC 3.-.-.-). Catalysed by GPI inositol-deacylase: 107605053.

Other genes on the map:
- 107622213: glycosylphosphatidylinositol anchor attachment 1 protein [K05289]
- 107639493: putative GPI-anchor transamidase [K05290]
- 107639686: GPI transamidase component PIG-S-like isoform X1 [K05291]
- 107639688: LOW QUALITY PROTEIN: GPI transamidase component PIG-S-like [K05291]
- 107639357: GPI transamidase component PIG-S isoform X1 [K05291]
- 107615546: GPI transamidase component PIG-S-like [K05291]
- 107617968: uncharacterized protein LOC107617968 [K05291]
- 107618432: GPI transamidase component PIG-T isoform X1 [K05292]
- 107631295: phosphatidylinositol glycan anchor biosynthesis class U protein isoform X4 [K05293]
